Chlorocyclohexane and chlorobenzene degradation - Streptomyces pluripotens
KEGG pathway splu00361
Organism: Streptomyces pluripotens (Prokaryotes > Bacteria > Actinomycetota > Streptomyces)
Projected from a reference pathway through KEGG orthologs, so not all of it need apply to this organism.
Class: Metabolism > Xenobiotics biodegradation and metabolism

## Reactions
  2,5-Dichloro-carboxymethylenebut-2-en-4-olide => 2,5-Dichloro-4-oxohex-2-enedioate. 2,5-Dichloro-carboxymethylenebut-2-en-4-olide + H2O <=> 2,5-Dichloro-4-oxohex-2-enedioate (R06835, EC 3.1.1.45). Catalysed by carboxymethylenebutenolidase: LK06_019055.
  cis-2-Chloro-4-carboxymethylenebut-2-en-1,4-olide => 2-Chloromaleylacetate. cis-2-Chloro-4-carboxymethylenebut-2-en-1,4-olide + H2O <=> 2-Chloromaleylacetate (R05511, EC 3.1.1.45). Catalysed by carboxymethylenebutenolidase: LK06_019055.
  trans-4-Carboxymethylenebut-2-en-4-olide => 2-Maleylacetate. trans-4-Carboxymethylenebut-2-en-4-olide + H2O <=> 2-Maleylacetate (R06838, EC 3.1.1.45). Catalysed by carboxymethylenebutenolidase: LK06_019055.
  cis-4-Carboxymethylenebut-2-en-4-olide => 2-Maleylacetate. cis-4-Carboxymethylenebut-2-en-4-olide + H2O <=> 2-Maleylacetate (R03893, EC 3.1.1.45). Catalysed by carboxymethylenebutenolidase: LK06_019055.
  Protoanemonin => cis-Acetylacrylate. Protoanemonin + H2O <=> cis-Acetylacrylate (R05510, EC 3.1.1.45). Catalysed by carboxymethylenebutenolidase: LK06_019055.
  2,3,5-Trichlorodienelactone => 2,3,5-Trichloromaleylacetate. 2,3,5-Trichlorodienelactone + H2O <=> 2,3,5-Trichloromaleylacetate (R09136, EC 3.1.1.45). Catalysed by carboxymethylenebutenolidase: LK06_019055.
